A KEGG organism pathway
Organism: Emys orbicularis (European pond turtle) (Eukaryotes > Animals > Reptiles > Testudines)
Derived from the reference map by orthology, which does not show that the pathway is active here.
Only part of this genome's gene assignments is listed here.

Interactions and regulation (reference wiring, genes placed by orthology):
- TGFB2/TGFB3 activates TGFBR1.
- TGFBR1 activates SMAD2/SMAD3.
- CDK4/CDK6 binds CCND1/CCND2/CCND3.
- The complex of CDK4/CDK6 + CCND1/CCND2/CCND3 inhibits RB1/RBL1 by phosphorylation.
- RB1/RBL1 inhibits E2F1 group (E2F1, E2F3, E2F5, E2F4, 135888792 [E2F4_5]).
- E2F1 group induces expression of MYBL2.
- MYBL2 binds LIN9/LIN54/RBBP4.
- PIK3CA group (PIK3CA, PIK3CB, PIK3CD, PIK3R1, PIK3R3, PIK3R2, 135889480 [PIK3CA_B_D]) indirectly inhibits FOXO1/FOXO3.
- FOXO1/FOXO3 binds SMAD2/SMAD3.
- PTEN inhibits Phosphatidylinositol-3,4,5-trisphosphate.
- Phosphatidylinositol-3,4,5-trisphosphate activates AKT3/AKT1/AKT2.
- AKT3/AKT1/AKT2 inhibits FOXO3 and TSC1/TSC2 by phosphorylation.
- TSC1/TSC2 inhibits RHEB.
- RHEB activates MTOR.
- CDK2 binds CCNE2/CCNE1.
- The complex of CDK2 + CCNE2/CCNE1 inhibits RB1/RBL1 by phosphorylation.
- KRAS group (KRAS, NRAS, RRAS2, RRAS, MRAS, HRAS, 135885401 [NRAS]) activates PIK3CA group and RAF1.
- KRAS group activates Hydroxyl radical/Hydrogen peroxide.
- PIK3CA group activates Phosphatidylinositol-3,4,5-trisphosphate.
- RAF1 activates MAP2K1/MAP2K2 by phosphorylation.
- Hydroxyl radical/Hydrogen peroxide activates MAP2K3/MAP2K6.
- MAP2K3/MAP2K6 activates MAPK14 group (MAPK14, MAPK12, MAPK13, MAPK11) by phosphorylation.
- BTRC/FBXW11 inhibits MDM2.
- The complex of CDK4/CDK6 + CCND1/CCND2/CCND3 inhibits RB1/RBL1 by phosphorylation.
- PPP1CB group (PPP1CB, PPP1CA, PPP1CC, 135891745 [PPP1C]) activates RB1/RBL1 by dephosphorylation.
- The complex of RAD1 + HUS1 binds RAD1.
- The complex of RAD1 + HUS1 activates ATR by phosphorylation.
- ATR activates CHEK1 by phosphorylation.
- CHEK1 inhibits CDC25A by phosphorylation.
- CDC25A activates the complex of CDK1 + CCNB1/CCNB2/CCNB3, the complex of CDK2 + CCNE2/CCNE1 and the complex of CDK4/CDK6 + CCND1/CCND2/CCND3.
- The complex of CDK2 + CCNE2/CCNE1 inhibits RB1/RBL1 by phosphorylation.
- The complex of CDK4/CDK6 + CCND1/CCND2/CCND3 inhibits RB1/RBL1 by phosphorylation.
- GADD45G/GADD45A/GADD45B inhibits the complex of CDK1 + CCNB1/CCNB2/CCNB3.
- CDK2 binds CCNA1.
- CDK1 binds CCNB1/CCNB2/CCNB3.
- The complex of CDK2 + CCNA1 activates MYBL2 by phosphorylation.
- The complex of CDK2 + CCNE2/CCNE1 inhibits RB1/RBL1 by phosphorylation.
- Sirolimus inhibits MTOR.
- MTOR inhibits EIF4EBP1 by phosphorylation.
- MAPKAPK2 inhibits ZFP36L2/ZFP36L1 by phosphorylation.
- Calcium cation activates CALM2 group (CALM2, CALM1, CALM3, CALML6, 135881638 [CALM]) and CAPN11/CAPN1/CAPN2.
- CALM2 group activates PPP3CC group (PPP3CC, PPP3CA, PPP3CB, PPP3R1).
- PPP3CC group activates NFATC1 group (NFATC1, NFATC2, NFATC3, NFATC4) by dephosphorylation.
- SLC25A6 group (SLC25A6, SLC25A4, SLC25A31, SLC25A5) binds the complex of SLC25A6 group + VDAC1/VDAC3 + PPID.

Genes:
- PIK3CA (135883440): phosphatidylinositol-4,5-bisphosphate 3-kinase catalytic subunit alpha/beta/delta [K00922; EC 2.7.1.153]
- PIK3CB (135883474): phosphatidylinositol-4,5-bisphosphate 3-kinase catalytic subunit alpha/beta/delta [K00922; EC 2.7.1.153]
- 135889480: phosphatidylinositol-4,5-bisphosphate 3-kinase catalytic subunit alpha/beta/delta [K00922; EC 2.7.1.153]
- PIK3CD (135893393): phosphatidylinositol-4,5-bisphosphate 3-kinase catalytic subunit alpha/beta/delta [K00922; EC 2.7.1.153]
- PTEN (135881106): phosphatidylinositol-3,4,5-trisphosphate 3-phosphatase and dual-specificity protein phosphatase PTEN [K01110; EC 3.1.3.16, 3.1.3.48, 3.1.3.67]
- CAPN11 (135875970): calpain-1 [K01367; EC 3.4.22.52]
- CAPN1 (135881732): calpain-1 [K01367; EC 3.4.22.52]
- CDK1 (135881049): cyclin-dependent kinase 1 [K02087; EC 2.7.11.22, 2.7.11.23]
- CDK4 (135891756): cyclin-dependent kinase 4 [K02089; EC 2.7.11.22]
- CDK6 (135874226): cyclin-dependent kinase 6 [K02091; EC 2.7.11.22]
- CALM2 (135875525): calmodulin [K02183]
- CALM1 (135878578): calmodulin [K02183]
- 135881638: calmodulin [K02183]
- CALM3 (135893223): calmodulin [K02183]
- CALML6 (135893593): calmodulin [K02183]
- CDK2 (135892089): cyclin-dependent kinase 2 [K02206; EC 2.7.11.22]
- CHEK1 (135889289): serine/threonine-protein kinase CHEK1 [K02216; EC 2.7.11.1]
- NFKB1 (135879042): nuclear factor NF-kappa-B p105 subunit [K02580]
- PIK3R1 (135880692): phosphoinositide-3-kinase regulatory subunit alpha/beta/delta [K02649]
- PIK3R3 (135883101): phosphoinositide-3-kinase regulatory subunit alpha/beta/delta [K02649]
- PIK3R2 (135894042): phosphoinositide-3-kinase regulatory subunit alpha/beta/delta [K02649]
- ETS1 (135889194): C-ets-1 [K02678]
- RAD1 (135880145): cell cycle checkpoint protein [K02830; EC 3.1.11.2]
- HRAS (135878789): GTPase HRas [K02833]
- BTRC (135881053): F-box and WD-40 domain protein 1/11 [K03362]
- FBXW11 (135882335): F-box and WD-40 domain protein 1/11 [K03362]
- CAPN2 (135876154): calpain-2 [K03853; EC 3.4.22.53]
- PPP3CC (135873471): serine/threonine-protein phosphatase 2B catalytic subunit [K04348; EC 3.1.3.16]
- PPP3CA (135878965): serine/threonine-protein phosphatase 2B catalytic subunit [K04348; EC 3.1.3.16]
- PPP3CB (135880803): serine/threonine-protein phosphatase 2B catalytic subunit [K04348; EC 3.1.3.16]
- RAF1 (135881820): RAF proto-oncogene serine/threonine-protein kinase [K04366; EC 2.7.11.1]
- MAP2K1 (135884495): mitogen-activated protein kinase kinase 1 [K04368; EC 2.7.12.2]
- MAP2K2 (135894034): mitogen-activated protein kinase kinase 2 [K04369; EC 2.7.12.2]
- MYC (135874465): Myc proto-oncogene protein [K04377]
- GADD45G (135880420): growth arrest and DNA-damage-inducible protein [K04402]
- GADD45A (135882570): growth arrest and DNA-damage-inducible protein [K04402]
- GADD45B (135894014): growth arrest and DNA-damage-inducible protein [K04402]
- MAP2K3 (135884681): mitogen-activated protein kinase kinase 3 [K04432; EC 2.7.12.2]
- MAP2K6 (135887824): mitogen-activated protein kinase kinase 6 [K04433; EC 2.7.12.2]
- MAPK14 (135876983): p38 MAP kinase [K04441; EC 2.7.11.24]
- MAPK12 (135878385): p38 MAP kinase [K04441; EC 2.7.11.24]
- MAPK13 (135878776): p38 MAP kinase [K04441; EC 2.7.11.24]
- MAPK11 (135895196): p38 MAP kinase [K04441; EC 2.7.11.24]
- MAPKAPK2 (135877525): mitogen-activated protein kinase-activated protein kinase 2 [K04443; EC 2.7.11.1]
- NFATC1 (135874219): nuclear factor of activated T-cells, cytoplasmic 1 [K04446]
- AKT3 (135875825): RAC serine/threonine-protein kinase [K04456; EC 2.7.11.1]
- AKT1 (135878759): RAC serine/threonine-protein kinase [K04456; EC 2.7.11.1]
- AKT2 (135892956): RAC serine/threonine-protein kinase [K04456; EC 2.7.11.1]
- SMAD2 (135880716): mothers against decapentaplegic homolog 2 [K04500]
- CCND1 (135878116): G1/S-specific cyclin-D1 [K04503]
- TGFBR1 (135874519): TGF-beta receptor type-1 [K04674; EC 2.7.11.30]
- RBL1 (135886547): retinoblastoma-like protein 1 [K04681]
- E2F5 (135873540): transcription factor E2F4/5 [K04682]
- E2F4 (135888749): transcription factor E2F4/5 [K04682]
- 135888792: transcription factor E2F4/5 [K04682]
- CACNA1D (135880846): voltage-dependent calcium channel L type alpha-1D [K04851]
- ITPR1 (135881195): inositol 1,4,5-triphosphate receptor type 1 [K04958]
- ITPR2 (135891334): inositol 1,4,5-triphosphate receptor type 2 [K04959]
- TRPV4 (135890602): transient receptor potential cation channel subfamily V member 4 [K04973]
- TRPM7 (135884594): transient receptor potential cation channel subfamily M member 7 [K04982; EC 2.7.11.1]
- IL6 (135873809): interleukin 6 [K05405]
- VDAC1 (135883129): voltage-dependent anion channel protein 1 [K05862]
- SLC25A6 (135876677): solute carrier family 25 (mitochondrial adenine nucleotide translocator), member 4/5/6/31 [K05863]
- SLC25A4 (135879263): solute carrier family 25 (mitochondrial adenine nucleotide translocator), member 4/5/6/31 [K05863]
- SLC25A31 (135879271): solute carrier family 25 (mitochondrial adenine nucleotide translocator), member 4/5/6/31 [K05863]
- SLC25A5 (135883301): solute carrier family 25 (mitochondrial adenine nucleotide translocator), member 4/5/6/31 [K05863]
- PPID (135878951): peptidyl-prolyl isomerase D [K05864; EC 5.2.1.8]
- CCNB1 (135880192): G2/mitotic-specific cyclin-B1 [K05868]
- PPP3R1 (135875699): serine/threonine-protein phosphatase 2B regulatory subunit [K06268]
- PPP1CB (135876404): serine/threonine-protein phosphatase PP1 catalytic subunit [K06269; EC 3.1.3.16]
- PPP1CA (135878779): serine/threonine-protein phosphatase PP1 catalytic subunit [K06269; EC 3.1.3.16]
- PPP1CC (135890580): serine/threonine-protein phosphatase PP1 catalytic subunit [K06269; EC 3.1.3.16]
- 135891745: serine/threonine-protein phosphatase PP1 catalytic subunit [K06269; EC 3.1.3.16]
- RB1 (135889056): retinoblastoma-associated protein [K06618]
- E2F3 (135874661): transcription factor E2F3 [K06620]
- CCNE2 (135874310): G1/S-specific cyclin-E1 [K06626]
- CCNE1 (135888799): G1/S-specific cyclin-E1 [K06626]
- CCNA1 (135888453): cyclin-A [K06627]
- ATR (135883550): serine/threonine-protein kinase ATR [K06640; EC 2.7.11.1]
- MDM2 (135873084): E3 ubiquitin-protein ligase Mdm2 [K06643; EC 2.3.2.27]
- CDC25A (135874269): M-phase inducer phosphatase 1 [K06645; EC 3.1.3.48]
- FOXO1 (135881487): forkhead box protein O1 [K07201]
- MTOR (135893583): serine/threonine-protein kinase mTOR [K07203; EC 2.7.11.1]
- EIF4EBP1 (135873951): eukaryotic translation initiation factor 4E binding protein 1 [K07205]
- TSC1 (135891392): tuberous sclerosis 1 [K07206]
- TSC2 (135884378): tuberous sclerosis 2 [K07207]
- RHEB (135874164): Ras homolog enriched in brain [K07208]
- KRAS (135873965): GTPase KRas [K07827]
- NRAS (135878218): GTPase NRas [K07828]
- 135885401: GTPase NRas [K07828]
- RRAS2 (135877277): Ras-related protein R-Ras2 [K07830]
- RRAS (135895073): Ras-related protein R-Ras2 [K07830]
- MRAS (135885572): Ras-related protein M-Ras [K07831]
- HIPK3 (135877042): homeodomain interacting protein kinase [K08826; EC 2.7.11.1]
- HIPK2 (135877663): homeodomain interacting protein kinase [K08826; EC 2.7.11.1]
- HIPK1 (135878047): homeodomain interacting protein kinase [K08826; EC 2.7.11.1]
- GATA4 (135875991): GATA-binding protein 4 [K09183]
- FOXO3 (135875843): forkhead box protein O3 [K09408]
- IGFBP3 (135874708): insulin-like growth factor-binding protein 3 [K10138]
- CCND2 (135887538): G1/S-specific cyclin-D2 [K10151]
- CCND3 (135877892): G1/S-specific cyclin-D3 [K10152]
- RBBP4 (135893700): histone-binding protein RBBP4 [K10752]
- HUS1 (135874577): HUS1 checkpoint protein [K10903]
- TGFB2 (135875912): transforming growth factor beta-2 [K13376]
- TGFB3 (135878212): transforming growth factor beta-3 [K13377]
- VDAC3 (135874369): voltage-dependent anion channel protein 3 [K15041]
- NFATC2 (135886480): nuclear factor of activated T-cells, cytoplasmic 2 [K17332]
- NFATC3 (135888611): nuclear factor of activated T-cells, cytoplasmic 3 [K17333]
- NFATC4 (135886666): nuclear factor of activated T-cells, cytoplasmic 4 [K17334]
- E2F1 (135887043): transcription factor E2F1 [K17454]
- ZFP36L2 (135875628): butyrate response factor [K18753]
- ZFP36L1 (135877602): butyrate response factor [K18753]
- MCU (135880976): calcium uniporter protein, mitochondrial [K20858]
- MYBL2 (135887057): myb-related protein B [K21769]
- CCNB2 (135884627): G2/mitotic-specific cyclin-B2 [K21770]
- CCNB3 (135883945): G2/mitotic-specific cyclin-B3 [K21771]
- LIN9 (135875883): protein lin-9 [K21773]
- LIN54 (135879142): protein lin-54 [K21776]
- SMAD3 (135884309): mothers against decapentaplegic homolog 3 [K23605]

Name of this pathway: Cellular senescence - Emys orbicularis (European pond turtle)
KEGG pathway eob04218
Class: Cellular Processes > Cell growth and death

Cellular senescence is a state of irreversible cellular arrest and can be triggered by a number of factors, such as telomere shortening, oncogene activation, irradiation, DNA damage and oxidative stress. It is characterized by enlarged flattened morphology, senescence-associated beta-galactosidase (SA-b-gal) activity, secretion of inflammatory cytokines, growth factors and matrix metalloproteinases, as part of the senescence-associated secretory phenotype (SASP). Cellular senescence is functionally associated with many biological processes including aging, tumor suppression, placental biology, embryonic development, and wound healing.
